Organism: Loxia curvirostra. Proteins placed by automatic annotation (unreviewed entries).

Member: carnitine O-palmitoyltransferase (EC 2.3.1.21). Genes: Cpt1b_0 (LOXCUR_R13540, A0A7K7IIR0), Cpt1a (LOXCUR_R02751, A0A7K7INI1)
  (R)-carnitine + hexadecanoyl-CoA = O-hexadecanoyl-(R)-carnitine + CoA [RHEA:12661]
Member: carnitine O-palmitoyltransferase (EC 2.3.1.21); carnitine O-octanoyltransferase (EC 2.3.1.137). Genes: Cpt2 (LOXCUR_R03650, A0A7K7IKA0)
  (R)-carnitine + hexadecanoyl-CoA = O-hexadecanoyl-(R)-carnitine + CoA [RHEA:12661]
  octanoyl-CoA + (R)-carnitine = O-octanoyl-(R)-carnitine + CoA [RHEA:17177]
  4,8-dimethylnonanoyl-CoA + (R)-carnitine = O-4,8-dimethylnonanoyl-(R)-carnitine + CoA [RHEA:44860]
  dodecanoyl-CoA + (R)-carnitine = O-dodecanoyl-R-carnitine + CoA [RHEA:40279]
  decanoyl-CoA + (R)-carnitine = O-decanoyl-(R)-carnitine + CoA [RHEA:44828]
  (R)-carnitine + octadecanoyl-CoA = O-octadecanoyl-(R)-carnitine + CoA [RHEA:44840]
  (9Z)-tetradecenoyl-CoA + (R)-carnitine = O-(9Z)-tetradecenoyl-(R)-carnitine + CoA [RHEA:44848]
  (5Z)-tetradecenoyl-CoA + (R)-carnitine = O-(5Z)-tetradecenoyl-(R)-carnitine + CoA [RHEA:44852]
  (R)-carnitine + (9Z)-octadecenoyl-CoA = O-(9Z)-octadecenoyl-(R)-carnitine + CoA [RHEA:44856]
  tetradecanoyl-CoA + (R)-carnitine = O-tetradecanoyl-(R)-carnitine + CoA [RHEA:44832]
  eicosanoyl-CoA + (R)-carnitine = O-eicosanoyl-(R)-carnitine + CoA [RHEA:44844]
Member: enoyl-CoA hydratase (EC 4.2.1.17); long-chain-3-hydroxyacyl-CoA dehydrogenase (EC 1.1.1.211). Genes: Hadha (LOXCUR_R01757, A0A7K7IF79)
  a (3S)-3-hydroxyacyl-CoA = a (2E)-enoyl-CoA + H2O [RHEA:16105]
  a 4-saturated-(3S)-3-hydroxyacyl-CoA = a (3E)-enoyl-CoA + H2O [RHEA:20724]
  (3S)-hydroxyhexadecanoyl-CoA + NAD(+) = 3-oxohexadecanoyl-CoA + NADH + H(+) [RHEA:31159]
  (3S)-hydroxydecanoyl-CoA + NAD(+) = 3-oxodecanoyl-CoA + NADH + H(+) [RHEA:31187]
  (3S)-hydroxyhexadecanoyl-CoA = (2E)-hexadecenoyl-CoA + H2O [RHEA:31163]
  (3S)-hydroxyoctanoyl-CoA + NAD(+) = 3-oxooctanoyl-CoA + NADH + H(+) [RHEA:31195]
  (3S)-hydroxytetradecanoyl-CoA + NAD(+) = 3-oxotetradecanoyl-CoA + NADH + H(+) [RHEA:31167]
  (3S)-3-hydroxydodecanoyl-CoA = (2E)-dodecenoyl-CoA + H2O [RHEA:31075]
  (3S)-3-hydroxydodecanoyl-CoA + NAD(+) = 3-oxododecanoyl-CoA + NADH + H(+) [RHEA:31179]
  (3S)-hydroxyoctanoyl-CoA = (2E)-octenoyl-CoA + H2O [RHEA:31199]
  1'-[1,2-di-(9Z,12Z-octadecadienoyl)-sn-glycero-3-phospho]-3'-[1-(9Z,12Z-octadecadienoyl)-sn-glycero-3-phospho]-glycerol + (9Z)-octadecenoyl-CoA = 1'-[1,2-di-(9Z,12Z-octadecadienoyl)-sn-glycero-3-phospho]-3'-[1-(9Z,12Z-octadecadienoyl)-2-(9Z-octadecenoyl)-sn-glycero-3-phospho]-glycerol + CoA [RHEA:43676]
  a long-chain (3S)-3-hydroxy fatty acyl-CoA + NAD(+) = a long-chain 3-oxo-fatty acyl-CoA + NADH + H(+) [RHEA:52656]
  1'-[1,2-di-(9Z,12Z-octadecadienoyl)-sn-glycero-3-phospho]-3'-[1-(9Z,12Z-octadecadienoyl)-sn-glycero-3-phospho]-glycerol + (9Z,12Z)-octadecadienoyl-CoA = 1',3'-bis-[1,2-di-(9Z,12Z-octadecadienoyl)-sn-glycero-3-phospho]-glycerol + CoA [RHEA:43672]
  1'-[1,2-di-(9Z,12Z-octadecadienoyl)-sn-glycero-3-phospho]-3'-[1-(9Z,12Z-octadecadienoyl)-sn-glycero-3-phospho]-glycerol + hexadecanoyl-CoA = 1'-[1,2-di-(9Z,12Z-octadecadienoyl)-sn-glycero-3-phospho]-3'-[1-(9Z,12Z-octadecadienoyl)-2-hexadecanoyl-sn-glycero-3-phospho]-glycerol + CoA [RHEA:43680]
Member: carnitine O-octanoyltransferase (EC 2.3.1.137). Genes: Crot (LOXCUR_R05652, A0A7K7J2S0)
  octanoyl-CoA + (R)-carnitine = O-octanoyl-(R)-carnitine + CoA [RHEA:17177]
  4,8-dimethylnonanoyl-CoA + (R)-carnitine = O-4,8-dimethylnonanoyl-(R)-carnitine + CoA [RHEA:44860]
Other members. Genes: Hsd17b4 (LOXCUR_R12197, A0A7K7J019)

Pathway: fatty acid beta-oxidation (lipid metabolism) in Loxia curvirostra.
